Organism: Pedobacter yulinensis. Proteins placed by automatic annotation (unreviewed entries).

Sub-pathway: thiamine phosphate from 4-amino-2-methyl-5-diphosphomethylpyrimidine and 4-methyl-5-(2-phosphoethyl)-thiazole
Step 1 of 1: thiamine phosphate synthase (EC 2.5.1.3). Genes: thiE (C7T94_10565, A0A2T3HKS3)
  2-(2-carboxy-4-methylthiazol-5-yl)ethyl phosphate + 4-amino-2-methyl-5-(diphosphooxymethyl)pyrimidine + 2 H(+) = thiamine phosphate + CO2 + diphosphate [RHEA:47848]
  2-[(2R,5Z)-2-carboxy-4-methylthiazol-5(2H)-ylidene]ethyl phosphate + 4-amino-2-methyl-5-(diphosphooxymethyl)pyrimidine + 2 H(+) = thiamine phosphate + CO2 + diphosphate [RHEA:47844]
  4-methyl-5-(2-phosphooxyethyl)-thiazole + 4-amino-2-methyl-5-(diphosphooxymethyl)pyrimidine + H(+) = thiamine phosphate + diphosphate [RHEA:22328]

Sub-pathway: thiamine diphosphate from thiamine phosphate
Step 1 of 1: thiamine-phosphate kinase (EC 2.7.4.16). Genes: thiL (C7T94_02800, A0A2T3HRK4)
  thiamine phosphate + ATP = thiamine diphosphate + ADP [RHEA:15913]

Not placed at a step:
Member: phosphomethylpyrimidine synthase (EC 4.1.99.17). Genes: thiC (C7T94_10550, A0A2T3HMX7)
  5-amino-1-(5-phospho-beta-D-ribosyl)imidazole + S-adenosyl-L-methionine = 4-amino-2-methyl-5-(phosphooxymethyl)pyrimidine + CO + 5'-deoxyadenosine + formate + L-methionine + 3 H(+) [RHEA:24840]
Member: thiazole synthase (EC 2.8.1.10). Genes: thiG (C7T94_10570, A0A2T3HKV1)
  [ThiS sulfur-carrier protein]-C-terminal-Gly-aminoethanethioate + 2-iminoacetate + 1-deoxy-D-xylulose 5-phosphate = [ThiS sulfur-carrier protein]-C-terminal Gly-Gly + 2-[(2R,5Z)-2-carboxy-4-methylthiazol-5(2H)-ylidene]ethyl phosphate + 2 H2O + H(+) [RHEA:26297]

Pathway: thiamine diphosphate biosynthesis (cofactor biosynthesis) in Pedobacter yulinensis.
